Phenylalanine, tyrosine and tryptophan biosynthesis - Thermomonas aquatica
KEGG pathway thes00400
Organism: Thermomonas aquatica (Prokaryotes > Bacteria > other Gammaproteobacteria > Thermomonas)
Projected from a reference pathway through KEGG orthologs, so not all of it need apply to this organism.
Class: Metabolism > Amino acid metabolism

[Shikimate pathway, phosphoenolpyruvate + erythrose-4P => chorismate (module M00022, complete in this genome)]
(1) Phosphoenolpyruvate + D-Erythrose 4-phosphate => 2-Dehydro-3-deoxy-D-arabino-heptonate 7-phosphate. Phosphoenolpyruvate + D-Erythrose 4-phosphate + H2O <=> 2-Dehydro-3-deoxy-D-arabino-heptonate 7-phosphate + Orthophosphate (R01826, EC 2.5.1.54). Catalysed by 3-deoxy-7-phosphoheptulonate synthase: FHQ07_04720.
(2) 2-Dehydro-3-deoxy-D-arabino-heptonate 7-phosphate => 3-Dehydroquinate. 2-Dehydro-3-deoxy-D-arabino-heptonate 7-phosphate <=> 3-Dehydroquinate + Orthophosphate (R03083, EC 4.2.3.4). Catalysed by 3-dehydroquinate synthase: FHQ07_11685.
(3) 3-Dehydroquinate <=> 3-Dehydroshikimate. 3-Dehydroquinate <=> 3-Dehydroshikimate + H2O (R03084, EC 4.2.1.10). Catalysed by 3-dehydroquinate dehydratase II: aroQ (FHQ07_10530).
(4) 3-Dehydroshikimate <=> Shikimate. Shikimate + NADP+ <=> 3-Dehydroshikimate + NADPH + H+ (R02413, EC 1.1.1.25). Catalysed by shikimate dehydrogenase: aroE (FHQ07_09155).
(5) Shikimate => Shikimate 3-phosphate. ATP + Shikimate <=> ADP + Shikimate 3-phosphate (R02412, EC 2.7.1.71). Catalysed by shikimate kinase: FHQ07_11690.
(6) Shikimate 3-phosphate <=> 5-O-(1-Carboxyvinyl)-3-phosphoshikimate. Phosphoenolpyruvate + Shikimate 3-phosphate <=> Orthophosphate + 5-O-(1-Carboxyvinyl)-3-phosphoshikimate (R03460, EC 2.5.1.19). Catalysed by 3-phosphoshikimate 1-carboxyvinyltransferase: aroA (FHQ07_00465).
(7) 5-O-(1-Carboxyvinyl)-3-phosphoshikimate => Chorismate. 5-O-(1-Carboxyvinyl)-3-phosphoshikimate <=> Chorismate + Orthophosphate (R01714, EC 4.2.3.5). Catalysed by chorismate synthase: aroC (FHQ07_14010).

[Tryptophan biosynthesis, chorismate => tryptophan (module M00023, complete in this genome)]
(1) Chorismate => Anthranilate. Chorismate + Ammonia <=> Anthranilate + Pyruvate + H2O (R00985, EC 4.1.3.27). Catalysed by anthranilate synthase component I: FHQ07_06730; anthranilate synthase component II: FHQ07_06415. Alternatively: Chorismate + L-Glutamine <=> Anthranilate + Pyruvate + L-Glutamate (R00986, EC 4.1.3.27). Catalysed by anthranilate synthase component I: FHQ07_06730; anthranilate synthase component II: FHQ07_06415.
(2) Anthranilate <=> N-(5-Phospho-D-ribosyl)anthranilate. N-(5-Phospho-D-ribosyl)anthranilate + Diphosphate <=> Anthranilate + 5-Phospho-alpha-D-ribose 1-diphosphate (R01073, EC 2.4.2.18). Catalysed by anthranilate phosphoribosyltransferase: trpD (FHQ07_06410).
(3) N-(5-Phospho-D-ribosyl)anthranilate <=> 1-(2-Carboxyphenylamino)-1-deoxy-D-ribulose 5-phosphate (R03509, EC 5.3.1.24). Catalysed by phosphoribosylanthranilate isomerase: FHQ07_14030.
(4) 1-(2-Carboxyphenylamino)-1-deoxy-D-ribulose 5-phosphate <=> Indoleglycerol phosphate. 1-(2-Carboxyphenylamino)-1-deoxy-D-ribulose 5-phosphate <=> Indoleglycerol phosphate + CO2 + H2O (R03508, EC 4.1.1.48). Catalysed by indole-3-glycerol phosphate synthase: trpC (FHQ07_06380).
(5) Indoleglycerol phosphate <=> L-Tryptophan. L-Serine + Indoleglycerol phosphate <=> L-Tryptophan + D-Glyceraldehyde 3-phosphate + H2O (R02722, EC 4.2.1.20). Catalysed by tryptophan synthase alpha chain: FHQ07_14045; tryptophan synthase beta chain: trpB (FHQ07_14035).

[Tyrosine biosynthesis, chorismate => HPP => tyrosine (module M00025, partly present)]
(1) Chorismate <=> Prephenate (R01715, EC 5.4.99.5). Catalysed by chorismate mutase / prephenate dehydratase: pheA (FHQ07_00455).
(2) Prephenate <=> 3-(4-Hydroxyphenyl)pyruvate. Prephenate + NAD+ <=> 3-(4-Hydroxyphenyl)pyruvate + CO2 + NADH + H+ (R01728, EC 1.3.1.12). Catalysed by prephenate dehydrogenase: FHQ07_01330.
(3) 3-(4-Hydroxyphenyl)pyruvate <=> L-Tyrosine. L-Tyrosine + 2-Oxoglutarate <=> 3-(4-Hydroxyphenyl)pyruvate + L-Glutamate (R00734, EC 2.6.1.1, 2.6.1.9). Catalysed by aspartate aminotransferase: FHQ07_04675; histidinol-phosphate aminotransferase: FHQ07_00460, FHQ07_02720.

[Further reactions]
  Prephenate => Phenylpyruvate. Prephenate <=> Phenylpyruvate + H2O + CO2 (R01373, EC 4.2.1.51). Catalysed by chorismate mutase / prephenate dehydratase: pheA.
  Phenylpyruvate <=> L-Phenylalanine. L-Phenylalanine + 2-Oxoglutarate <=> Phenylpyruvate + L-Glutamate (R00694, EC 2.6.1.1, 2.6.1.9). Catalysed by aspartate aminotransferase: FHQ07_04675; histidinol-phosphate aminotransferase: FHQ07_00460, FHQ07_02720.
  L-Arogenate => L-Phenylalanine. L-Arogenate <=> L-Phenylalanine + H2O + CO2 (R00691, EC 4.2.1.51). Catalysed by chorismate mutase / prephenate dehydratase: pheA.
  Chorismate => 3-Hydroxybenzoate. Chorismate <=> 3-Hydroxybenzoate + Pyruvate (R10597, EC 4.1.3.45). Catalysed by chorismate lyase / 3-hydroxybenzoate synthase: FHQ07_09135.
  Indoleglycerol phosphate <=> Indole. Indoleglycerol phosphate <=> Indole + D-Glyceraldehyde 3-phosphate (R02340, EC 4.2.1.20). Catalysed by tryptophan synthase alpha chain: FHQ07_14045; tryptophan synthase beta chain: trpB.
  Indole => L-Tryptophan. L-Serine + Indole <=> L-Tryptophan + H2O (R00674, EC 4.2.1.20). Catalysed by tryptophan synthase alpha chain: FHQ07_14045; tryptophan synthase beta chain: trpB.
  L-Phenylalanine => L-Tyrosine. Tetrahydrobiopterin + L-Phenylalanine + Oxygen <=> Dihydrobiopterin + L-Tyrosine + H2O (R01795, EC 1.14.16.1). Catalysed by phenylalanine-4-hydroxylase: FHQ07_08470.

[Modules complete in this genome]
  Shikimate pathway, phosphoenolpyruvate + erythrose-4P => chorismate (M00022)
  Tryptophan biosynthesis, chorismate => tryptophan (M00023)
